A KEGG organism pathway
Organism: Candidatus Nucleicultrix amoebiphila (Prokaryotes > Bacteria > Alphaproteobacteria > Nucleicultrix)
The steps and any description are KEGG's general ones. This genome's genes are matched to them by orthology.

## Reactions
* 3-Oxo-OPC8-CoA => OPC6-CoA. OPC6-CoA + Acetyl-CoA <=> CoA + 3-Oxo-OPC8-CoA (R07891, EC 2.3.1.16). Catalysed by acetyl-CoA acyltransferase: GQ61_01395.
* 3-Oxo-OPC6-CoA => OPC4-CoA. OPC4-CoA + Acetyl-CoA <=> CoA + 3-Oxo-OPC6-CoA (R07895, EC 2.3.1.16). Catalysed by acetyl-CoA acyltransferase: GQ61_01395.
* 3-Oxo-OPC4-CoA => (+)-7-Isojasmonic acid CoA. (+)-7-Isojasmonic acid CoA + Acetyl-CoA <=> CoA + 3-Oxo-OPC4-CoA (R07899, EC 2.3.1.16). Catalysed by acetyl-CoA acyltransferase: GQ61_01395.

Name of this pathway: alpha-Linolenic acid metabolism - Candidatus Nucleicultrix amoebiphila
KEGG pathway naf00592
Class: Metabolism > Lipid metabolism
